AMP biosynthesis via salvage pathway in Uncinocarpus reesii 1704

Class: Purine metabolism. Proteins placed by automatic annotation (unreviewed entries).

Sub-pathway: AMP from adenosine
Step 1 of 1: adenosine kinase (EC 2.7.1.20). Genes: UREG_04340 (C4JND4)
  adenosine + ATP = AMP + ADP + H(+) [RHEA:20824]
